Organism: Chenopodium quinoa
Source: MapMan bin assignment (PLAZA 5.0)

Genes assigned to this bin (4):
LOC110738984, AUR62035156, LOC110712363, LOC110735163

MapMan bin: Protein modification > glycosylation > N-linked glycosylation > oligosaccharyl transferase (OST) complex > component OST1
Identifier: 18.1.1.5.1
Parent bin: Protein modification > glycosylation > N-linked glycosylation > oligosaccharyl transferase (OST) complex
